EMBL GEMs Sporolactobacillus nakayamae ATCC 700379: Glutamate metabolism
Organism: Sporolactobacillus nakayamae ATCC 700379
4 reactions and 5 genes.
The model file names no subsystems; reactions are grouped by the subsystem or pathway that their identifiers have in BiGG, VMH, KEGG or MetaCyc, so a group may be only a fragment of its pathway.

1. Glutamine synthetase (GLNS), EC 6.3.1.2
   ATP + L-Glutamate + Ammonium -> ADP + L-Glutamine + H+ + Phosphate  (cytosol)
   Genes: WP_093669395.1

2. Glutamate synthase (NADPH) (GLUSy), EC 1.4.1.13
   2-Oxoglutarate + L-Glutamine + H+ + NADPH -> 2 L-Glutamate + NADP+  (cytosol)
   Genes: WP_093672535.1 and WP_093672563.1

3. Glutamate dehydrogenase  NAD (GLUDxi), EC 1.4.1.4
   L-Glutamate + H2O + NAD+ -> 2-Oxoglutarate + H+ + NADH + Ammonium  (cytosol)
   Genes: WP_093669659.1

4. Glutamate dehydrogenase (NADP) (GLUDy), EC 1.4.1.4
   L-Glutamate + H2O + NADP+ <-> 2-Oxoglutarate + H+ + NADPH + Ammonium  (cytosol)
   Genes: WP_093674705.1